EMBL GEMs Litorimicrobium taeanense DSM 22007, a genome-scale metabolic model of Litorimicrobium taeanense DSM 22007: subsystems with one or two reactions
The model file names no subsystems; reactions are grouped by the subsystem or pathway that their identifiers have in BiGG, VMH, KEGG or MetaCyc, so a group may be only a fragment of its pathway.

- H+ [periplasm] + 3 Hydroxyphenylacetic acid [periplasm] → H+ [cytosol] + 3 Hydroxyphenylacetic acid [cytosol]. HPA permease, encoded by WP_090268803.1.
- H+ + NADH + O2 + 3 Hydroxyphenylacetic acid → H2O + NAD+ + 3-4-Dihydroxyphenylacetate in the cytosol. HPA monooxygenase (EC 1.14.14.9), encoded by WP_090267632.1 and WP_090267637.1.
Subsystem: Aromatic Acid Breakdown

- CoA + 3-Oxoadipyl-CoA → Acetyl-CoA + Succinyl-CoA in the cytosol. 3-oxoadipyl-CoA thiolase (EC 2.3.1.174), encoded by WP_090268335.1 or WP_090269373.1 or WP_090270568.1.
Subsystem: Benzoate degradation

- 4-Aminobutanal + H2O + NADP+ → 4-Aminobutanoate + 2 H+ + NADPH in the cytosol. 4-Aminobutyraldehyde:NAD+ oxidoreductase (EC 1.2.1.3), encoded by WP_090268861.1.
Subsystem: Urea cycle and metabolism of amino groups

- AMP + Inorganic triphosphate ⇌ ADP + Diphosphate in the cytosol. Adenylate kinase (Inorganic triphosphate) (EC 2.7.4.3), encoded by WP_090269405.1 or WP_090270839.1.
- ATP + Ammonium + UTP → ADP + CTP + 2 H+ + Phosphate in the cytosol. CTP synthase  NH3 (EC 6.3.4.2), encoded by WP_090271366.1.
Subsystem: Nucleotide Metabolism

- 5-amino-1-(5-phospho-D-ribosyl)imidazole + ATP + CO2 + H2O → 5-amino-1-(5-phospho-D-ribosyl)imidazole-4-carboxylate + ADP + 2 H+ + Phosphate in the cytosol. Phosphoribosylaminoimidazole carboxylase  ATP dependent, encoded by WP_090268461.1 and WP_090268716.1.
Subsystem: Purine metabolism (De novo)

- L-Alanine ⇌ D-Alanine in the cytosol. Alanine racemase (EC 5.1.1.1), encoded by WP_090269896.1.
- 2-Oxoglutarate + L-Aspartate ⇌ L-Glutamate + Oxaloacetate in the cytosol. Aspartate transaminase (EC 2.6.1.1), encoded by WP_090266524.1 or WP_090266918.1 or WP_090268875.1 or WP_090269543.1 or WP_090270323.1 or WP_090270740.1.
Subsystem: Alanine and Aspartate Metabolism

- 2-Oxoglutarate + D-Alanine ⇌ D-Glutamate + Pyruvate in the cytosol. D-alanine transaminase (EC 2.6.1.21), encoded by WP_090269053.1.
Subsystem: Stickland Reaction

- D-Glyceraldehyde + H+ + NADPH → Glycerol + NADP+ in the cytosol. Alcohol dehydrogenase  glycerol  NADP (EC 1.1.1.72), encoded by WP_090269581.1.
- D-Glyceraldehyde + H2O + NAD+ → (R)-Glycerate + 2 H+ + NADH in the cytosol. D-Glyceraldehyde dehydrogenase (EC 1.2.1.3), encoded by WP_090268861.1 or WP_090271076.1.
Subsystem: Glycerolipid metabolism

- Formaldehyde + H2O + NAD+ → Formate + 2 H+ + NADH in the cytosol. Aldehyde dehydrogenase  formaldehyde  NAD (EC 1.2.1.46), encoded by WP_090267951.1 or WP_090268861.1 or WP_090271076.1.
Subsystem: Redox Metabolism

- H2O + NAD+ + Indole 3 acetaldehyde → 2 H+ + NADH + Indole 3 acetate in the cytosol. Aldehyde dehydrogenase (indole-3-acetaldehyde, NAD) (EC 1.2.1.3), encoded by WP_090271076.1.
- 2-Oxoglutarate + L-Tryptophan ⇌ L-Glutamate + Indolepyruvate in the cytosol. Tryptophan transaminase (EC 2.6.1.27), encoded by WP_090266918.1 or WP_090268614.1 or WP_090268875.1 or WP_090269246.1 or WP_090269762.1.
Subsystem: Tryptophan metabolism

- Betaine aldehyde + H2O + NADP+ → Glycine betaine + 2 H+ + NADPH in the cytosol. Betaine-aldehyde dehydrogenase (EC 1.2.1.8), encoded by WP_090269509.1 or WP_090270724.1.
- H2O + Choline sulfate → Choline + H+ + Sulfate in the cytosol. CHOLINE-SULFATASE-RXN (EC 3.1.6.6), encoded by WP_090269508.1.
Subsystem: Alternate Carbon and Nitrogen source, Amines and Polyamines Metabolism

- NAD+ + R R 2 3 Butanediol ⇌ H+ + NADH + R Acetoin in the cytosol. R R  butanediol dehydrogenase (EC 1.1.1.4), encoded by WP_090270813.1.
- CO2 + H2O ⇌ H+ + Bicarbonate in the cytosol. HCO3 equilibration reaction (EC 4.2.1.1), encoded by WP_090269337.1 or WP_090271167.1 (can also be spontaneous).
Subsystem: Butanoate metabolism

- O2 + Catechol → 2-Hydroxymuconate semialdehyde in the cytosol. Catechol 2 3 dioxygenase (EC 1.13.11.2), encoded by WP_090270717.1.
- H2O + 2-Hydroxymuconate semialdehyde → Formate + 2 H+ + 2-Oxopent-4-enoate in the cytosol. 2 hydroxymuconic semi aldehyde (EC 3.7.1.9), encoded by WP_090266793.1.
Subsystem: Aromatic Compounds Degradation, Toluene Pathway

- H2O + CDP-Diacylglycerol Hp specific → CMP + 2 H+ + Phosphatidic acid Hp specific in the cytosol. CDAPPA HP (EC 3.6.1.26), no gene assigned.
- CTP + H+ + Phosphatidic acid Hp specific ⇌ Diphosphate + CDP-Diacylglycerol Hp specific in the cytosol. DASYN HP (EC 2.7.7.41), encoded by WP_090267729.1.
Subsystem: Glycerolipid Synthesis

- 2 H2O + Cellulose (n=6 repeating units) → 3 Cellobiose in the cytosol. Celluase, no gene assigned.
- Phosphate + Cellobiose ⇌ D-Glucose 1-phosphate + D-Glucose in the cytosol. Cellobiose phosphorylase (EC 2.4.1.20), no gene assigned.
Subsystem: Cellulose Metabolism

- ATP + 9 CoA + 8 FAD + 8 H2O + 8 NAD+ + Octadecanoate (n-C18:0) → 9 Acetyl-CoA + AMP + 8 FADH2 + 8 H+ + 8 NADH + Diphosphate in the cytosol. Fatty acid oxidation (octadecanoate), no gene assigned.
- 3 H+ + Malonyl-CoA + 2 NADPH + Octadecanoate (n-C18:0) → CO2 + CoA + H2O + 2 NADP+ + Arachidic acid in the cytosol. FAS200, no gene assigned.
Subsystem: Fatty Acid Metabolism

- D-Fructose 1-phosphate ⇌ Dihydroxyacetone phosphate + D-Glyceraldehyde in the cytosol. D Fructose 1 phosphate D glyceraldehyde 3 phosphate lyase (EC 4.1.2.13), no gene assigned.
- GTP + H+ + D-Mannose 1-phosphate → GDP-D-mannose + Diphosphate in the cytosol. Mannose 1 phosphate guanylyltransferase (EC 2.7.7.13), encoded by WP_090270874.1.
Subsystem: Fructose and mannose metabolism

- Formate + NAD+ → CO2 + NADH in the cytosol. Formate dehydrogenase (EC 1.2.1.2), encoded by (WP_090269107.1 and WP_090269758.1) or (WP_090269107.1 and WP_090270191.1) or (WP_090269043.1 and WP_090269044.1 and WP_090269045.1 and WP_090269046.1).
Subsystem: Methane metabolism

- O2 + Taurine + Flavin mononucleotide reduced → FMN + H+ + H2O + Sulfite + Aminoacetaldehyde in the cytosol. FMN dependent monooxygenase  taurine, no gene assigned.
Subsystem: Phosphate and sulfur

- FMN + H+ + NADPH → NADP+ + Flavin mononucleotide reduced in the cytosol. FMN reductase  NADPH dependent, no gene assigned.
Subsystem: Membrane bioenergetics

- H+ + NADP+ + 2 Reduced ferredoxin ⇌ NADPH + 2 Oxidized ferredoxin in the cytosol. Ferredoxin---NADP+ reductase (EC 1.18.1.2), no gene assigned.
Subsystem: Photosynthesis

- H2O + Tryptophanyl-beta-D-glucuronide → D-Glucuronate + H+ + L-Tryptophan in the cytosol. Beta-glucuronidase (tryptophanyl), no gene assigned.
- L-Tryptophan + UDP-D-glucuronate ⇌ UDP + Tryptophanyl-beta-D-glucuronide in the cytosol. Glucuronosyltransferase (tryptophanyl), no gene assigned.
Subsystem: Galactose metabolism

- ATP + L-Glutamate + Ammonium → ADP + L-Glutamine + H+ + Phosphate in the cytosol. Glutamine synthetase (EC 6.3.1.2), encoded by WP_090269281.1 or WP_090270249.1 or WP_090270371.1 or WP_090271385.1.
- 2-Oxoglutarate + L-Glutamine + H+ + NADPH → 2 L-Glutamate + NADP+ in the cytosol. Glutamate synthase (NADPH) (EC 1.4.1.13), encoded by WP_090268901.1 and WP_090268903.1.
Subsystem: Glutamate metabolism

- Glyoxylate + H+ + NADH → Glycolate + NAD+ in the cytosol. Glycolate dehydrogenase (NAD) (EC 1.1.1.79), encoded by WP_090268665.1 or WP_090269196.1.
- Glyoxylate + H+ + NADPH → Glycolate + NADP+ in the cytosol. Glycolate dehydrogenase (NADP) (EC 1.1.1.79), encoded by WP_090268665.1 or WP_090269196.1.
Subsystem: Glyoxylate Metabolism

- Guanosine + H2O → Guanine + D-Ribose in the cytosol. Gnnuc (EC 3.2.2.8), encoded by WP_090267075.1.
Subsystem: Purine metabolism

- 3-hydroxycinnamic acid [extracellular space] + H+ [extracellular space] ⇌ 3-hydroxycinnamic acid [cytosol] + H+ [cytosol]. 3-hydroxycinnamic acid transport via proton symport, reversible, no gene assigned.
- 3-(3-hydroxy-phenyl)propionate [extracellular space] + H+ [extracellular space] ⇌ 3-(3-hydroxy-phenyl)propionate [cytosol] + H+ [cytosol]. 3-(3-hydroxyphenyl)propionate transport via proton symport, reversible, no gene assigned.
Subsystem: Putative Transporters

- Hydroxymethylglutaryl CoA → Acetoacetate + Acetyl-CoA in the cytosol. Hydroxymethylglutaryl-CoA lyase (EC 4.1.3.4), encoded by WP_090269851.1.
Subsystem: Terpenoid backbone biosynthesis

- Acetyl-CoA + 20 H+ + 7 Malonyl-CoA + 14 NADPH → 7 CO2 + 8 CoA + 6 H2O + Hexadecanoate (n-C16:0) + 14 NADP+ in the cytosol. B-ketoacyl synthetase (palmitate, n-C16:0) (EC 2.3.1.85), encoded by WP_090266662.1 and WP_090267246.1.
Subsystem: Fatty acid elongation

- D-Glucose 6-phosphate → 1D-myo-Inositol 1-phosphate in the cytosol. Myo Inositol 1 phosphate synthase (EC 5.5.1.4), no gene assigned.
Subsystem: Inositol phosphate metabolism

- CoA + NAD+ + Propanal ⇌ H+ + NADH + Propanoyl-CoA in the cytosol. Methylmalonate-semialdehyde dehydrogenase (propanol) (EC 1.2.1.87), encoded by WP_090266784.1.
Subsystem: 1 2 Propanediol Catabolism

- CoA + Malonate semialdehyde + NAD+ → Acetyl-CoA + CO2 + NADH in the cytosol. Methylmalonate-semialdehyde dehydrogenase (malonic semialdehyde) (EC 1.2.1.27), encoded by WP_090266784.1.
Subsystem: Inositol Metabolism

- H+ + Nicotinate + 5-Phospho-alpha-D-ribose 1-diphosphate → Nicotinate D-ribonucleotide + Diphosphate in the cytosol. NAPRTase (EC 2.4.2.11), encoded by WP_090269388.1.
Subsystem: Nicotinate and nicotinamide metabolism

- H+ + Ammonia ⇌ Ammonium in the cytosol. Ammomnium proton dissociation, spontaneous (no gene).
Subsystem: Other

- ATP + H2O → ADP + H+ + Phosphate in the cytosol. Nucleoside-triphosphatase (ATP) (EC 3.6.4.9), encoded by WP_090269010.1 or WP_090270847.1 or WP_090270950.1.
- ATP + H2O → ADP + H+ + Phosphate in the cytosol. ATP maintenance requirement (EC 3.6.1.15, 3.6.1.3, 3.6.1.5), spontaneous (no gene).
Subsystem: Biomass and maintenance functions

- ATP + 2 H2O + 5-Oxoproline → ADP + L-Glutamate + H+ + Phosphate in the cytosol. 5-Oxoproline amidohydrolase (ATP-hydrolysing) (ir) (EC 3.5.2.9), encoded by WP_090268251.1 or WP_090268699.1.
Subsystem: Glutathione metabolism

- H+ + Pyruvate + Lipoamide → CO2 + S-Acetyldihydrolipoamide in the cytosol. Pyruvate dehydrogenase (lipoamide) (EC 1.2.4.1), encoded by WP_090266752.1 or WP_090267663.1.
- CoA + S-Acetyldihydrolipoamide ⇌ Acetyl-CoA + Dihydrolipoamide in the cytosol. Pyruvate dehydrogenase (dihydrolipoamide) reversible (EC 2.3.1.12), no gene assigned.
Subsystem: Gluconeogenesis

- ATP + Diphosphate → ADP + Inorganic triphosphate in the cytosol. Polyphosphate kinase, encoded by WP_090267861.1 or WP_090269530.1.
- ATP + Phosphate → ADP + Diphosphate in the cytosol. Polyphosphate kinase, encoded by WP_090267861.1.
Subsystem: Respiration

- O2 + Pyridoxine → Hydrogen peroxide + Pyridoxal in the cytosol. Pyridoxine oxidase (EC 1.4.3.5), encoded by WP_090266939.1.
Subsystem: Vitamin B6 metabolism

- 2 Hydrogen peroxide + Pyridoxamine → 2 H2O + Ammonium + 0.5 O2 + Pyridoxal in the cytosol. Pyridoxal oxidase (EC 1.4.3.5), encoded by WP_090266939.1.
Subsystem: Pyridoxine Metabolism

- Pyruvate + L-Serine ⇌ L-Alanine + Hydroxypyruvate in the cytosol. Serine-pyruvate aminotransferase (EC 2.6.1.51), encoded by WP_090269770.1.
Subsystem: Alanine, aspartate and glutamate metabolism

- H+ + NADPH + Succinyl-CoA ⇌ CoA + NADP+ + Succinic semialdehyde in the cytosol. Succinyl-coA reductase (NADPH) (EC 1.2.1.76), encoded by WP_090269744.1.
Subsystem: Oxidoreduction of electron transfer metabolites

- ATP [cytosol] + H2O [cytosol] + Succinate [extracellular space] → ADP [cytosol] + H+ [cytosol] + Phosphate [cytosol] + Succinate [cytosol]. Succinate transport via ABC system, encoded by WP_090270245.1.
Subsystem: SUCC transport

- Hydrogen peroxide + Reduced thioredoxin → 2 H2O + Oxidized thioredoxin in the cytosol. Hydrogen peroxide reductase (thioredoxin) (EC 1.11.1.16), encoded by (WP_090266730.1 and WP_090268289.1) or (WP_090266730.1 and WP_090270877.1).
Subsystem: Cofactor and Prosthetic Group Metabolism

- H2O + Thiamin → 4-Amino-5-hydroxymethyl-2-methylpyrimidine + 4-Methyl-5-(2-hydroxyethyl)-thiazole + H+ in the cytosol. Thiaminase (EC 3.5.99.2), no gene assigned.
Subsystem: Thiamine metabolism

- 2 H+ + H2O + Urea → CO2 + 2 Ammonium in the cytosol. Urease (EC 3.5.1.5), encoded by (WP_090269303.1 and WP_090269304.1 and WP_090269305.1) or (WP_090269302.1 and WP_090269303.1 and WP_090269304.1 and WP_090269305.1 and WP_090269307.1 and WP_090269308.1 and WP_090269477.1).
Subsystem: UREA CYCLE

- ATP [cytosol] + H2O [cytosol] + Urea [periplasm] → ADP [cytosol] + H+ [cytosol] + Phosphate [cytosol] + Urea [cytosol]. Urea transport via ABC system (periplasm), encoded by WP_090267262.1 and WP_090269297.1 and WP_090269298.1 and WP_090269299.1 and WP_090269301.1.
Subsystem: Transport, ABC system